Insect hormone biosynthesis in Drosophila simulans
Subsystem of Path2Models BMID000000140272, a genome-scale metabolic model of Drosophila simulans. It holds 14 reactions and 12 genes.
The model assigns no subsystems; reactions are grouped by the KEGG pathway of their KEGG reaction, so a group may be only a fragment of its pathway. Arrows are two-way because the pipeline did not curate directions.

1. juvenile hormone III acylhydrolase (MNXR17887_i), EC 3.1.1.59
   H2O + juvenile hormone III <-> H(+) + methanol + juvenile hormone III acid  (intracellular)
   Genes: Dsim_GD11161

2. R08152 (MNXR45834_i)
   H2O + juvenile hormone III acid <-> (10S)-Juvenile hormone III acid diol  (intracellular)
   Genes: Dsim_GD25348 or Dsim_GD25349 or Dsim_GD25350

3. R08150 (MNXR45833_i), EC 3.1.1.59
   H2O + (10S)-Juvenile hormone III diol <-> H(+) + methanol + (10S)-Juvenile hormone III acid diol  (intracellular)
   Genes: Dsim_GD11161

4. R08153 (MNXR17891_i)
   H2O + juvenile hormone III <-> (10S)-Juvenile hormone III diol  (intracellular)
   Genes: Dsim_GD25348 or Dsim_GD25349 or Dsim_GD25350

5. R08133 (MNXR17871_i)
   2,22,25-trideoxyecdysone <-> 3beta,5beta-Ketotriol  (intracellular)
   Genes: Dsim_GD24859

6. R08134 (MNXR17872_i)
   2-deoxyecdysone <-> 3beta,5beta-Ketotriol  (intracellular)
   Genes: Dsim_GD13808

7. R08139 (MNXR17877_i)
   3-dehydroecdysone <-> 3-Dehydro-2-deoxyecdysone  (intracellular)
   Genes: Dsim_GD18786

8. R08138 (MNXR17876_i)
   3-Dehydro-2-deoxyecdysone <-> 2,22-Dideoxy-3-dehydroecdysone  (intracellular)
   Genes: Dsim_GD13808

9. R08136 (MNXR17874_i)
   2,22-Dideoxy-3-dehydroecdysone <-> 14alpha-Hydroxy-5beta-cholest-7-ene-3,6-dione  (intracellular)
   Genes: Dsim_GD24859

10. R08132 (MNXR17870_i)
   cholesta-5,7-dien-3beta-ol <-> 14alpha-Hydroxy-5beta-cholest-7-ene-3,6-dione  (intracellular)
   Genes: Dsim_GD13187 or Dsim_GD13188

11. ecdysone:oxygen 3-oxidoreductase (MNXR7192_i), EC 1.1.3.16
   hydrogen peroxide + 3-dehydroecdysone <-> ecdysone + dioxygen  (intracellular)
   Genes: Dsim_GD22251

12. R08135 (MNXR17873_i)
   ecdysone <-> 2-deoxyecdysone  (intracellular)
   Genes: Dsim_GD18786

13. Ecdysone, hydrogen-donor:oxygen oxidoreductase (20-hydroxylating) (MNXR59361_i), EC 1.14.99.22
   H2O + 20-hydroxyecdysone + an oxidized electron acceptor <-> ecdysone + AH2 + dioxygen  (intracellular)
   Genes: Dsim_GD14493

14. R08143 (MNXR17881_i), EC 1.14.-.-
   20-hydroxyecdysone <-> 20,26-dihydroxyecdysone  (intracellular)
   Genes: Dsim_GD24470

Genes: Dsim_GD25348, Dsim_GD25349, Dsim_GD25350, Dsim_GD11161, Dsim_GD24859, Dsim_GD13808, Dsim_GD18786, Dsim_GD22251, Dsim_GD14493, Dsim_GD24470, Dsim_GD13187, Dsim_GD13188